Organism: Microbacterium ginsengisoli. Proteins placed by automatic annotation (unreviewed entries).

Member: glycine hydroxymethyltransferase (EC 2.1.2.1). Genes: glyA1 (RR49_00159, A0A0F0LYK8)
  (6R)-5,10-methylene-5,6,7,8-tetrahydrofolate + glycine + H2O = (6S)-5,6,7,8-tetrahydrofolate + L-serine [RHEA:15481]
Member: methylenetetrahydrofolate reductase (NADH) (EC 1.5.1.54); methylenetetrahydrofolate reductase [NAD(P)H] (EC 1.5.1.20). Genes: metF (RR49_01679, A0A0F0LSY5)
  (6S)-5-methyl-5,6,7,8-tetrahydrofolate + NAD(+) = (6R)-5,10-methylene-5,6,7,8-tetrahydrofolate + NADH + H(+) [RHEA:19821]

Pathway: tetrahydrofolate interconversion (one-carbon metabolism) in Microbacterium ginsengisoli.
